# Fatty acid degradation - Metallosphaera tengchongensis
KEGG pathway mten00071
Organism: Metallosphaera tengchongensis (Prokaryotes > Archaea > Thermoproteota > Metallosphaera)
Derived from the reference map by orthology, which does not show that the pathway is active here.
Class: Metabolism > Lipid metabolism

Reactions
- Palmitoyl-CoA => trans-Hexadec-2-enoyl-CoA. Palmitoyl-CoA + FAD <=> trans-Hexadec-2-enoyl-CoA + FADH2 (R01279, EC 1.3.8.7). Catalysed by acyl-CoA dehydrogenase: GWK48_06515, GWK48_10825.
- trans-Hexadec-2-enoyl-CoA <=> (S)-3-Hydroxyhexadecanoyl-CoA. (S)-3-Hydroxyhexadecanoyl-CoA <=> trans-Hexadec-2-enoyl-CoA + H2O (R04738, EC 4.2.1.17). Catalysed by enoyl-CoA hydratase: GWK48_07185.
- Tetradecanoyl-CoA => trans-Tetradec-2-enoyl-CoA. Tetradecanoyl-CoA + FAD <=> trans-Tetradec-2-enoyl-CoA + FADH2 (R03990, EC 1.3.8.7). Catalysed by acyl-CoA dehydrogenase: GWK48_06515, GWK48_10825.
- trans-Tetradec-2-enoyl-CoA <=> (S)-3-Hydroxytetradecanoyl-CoA. (S)-3-Hydroxytetradecanoyl-CoA <=> trans-Tetradec-2-enoyl-CoA + H2O (R04740, EC 4.2.1.17). Catalysed by enoyl-CoA hydratase: GWK48_07185.
- Lauroyl-CoA => 2-trans-Dodecenoyl-CoA. Lauroyl-CoA + FAD <=> 2-trans-Dodecenoyl-CoA + FADH2 (R03857, EC 1.3.8.7). Catalysed by acyl-CoA dehydrogenase: GWK48_06515, GWK48_10825.
- 2-trans-Dodecenoyl-CoA <=> (S)-3-Hydroxydodecanoyl-CoA. (S)-3-Hydroxydodecanoyl-CoA <=> 2-trans-Dodecenoyl-CoA + H2O (R04170, EC 4.2.1.17). Catalysed by enoyl-CoA hydratase: GWK48_07185.
- Decanoyl-CoA => trans-Dec-2-enoyl-CoA. Decanoyl-CoA + FAD <=> trans-Dec-2-enoyl-CoA + FADH2 (R04754, EC 1.3.8.7). Catalysed by acyl-CoA dehydrogenase: GWK48_06515, GWK48_10825.
- trans-Dec-2-enoyl-CoA <=> (S)-Hydroxydecanoyl-CoA. (S)-Hydroxydecanoyl-CoA <=> trans-Dec-2-enoyl-CoA + H2O (R04744, EC 4.2.1.17). Catalysed by enoyl-CoA hydratase: GWK48_07185.
- Octanoyl-CoA => trans-Oct-2-enoyl-CoA. Octanoyl-CoA + FAD <=> trans-Oct-2-enoyl-CoA + FADH2 (R03777, EC 1.3.8.7). Catalysed by acyl-CoA dehydrogenase: GWK48_06515, GWK48_10825.
- trans-Oct-2-enoyl-CoA <=> (S)-3-Hydroxyoctanoyl-CoA. (S)-3-Hydroxyoctanoyl-CoA <=> trans-Oct-2-enoyl-CoA + H2O (R04746, EC 4.2.1.17). Catalysed by enoyl-CoA hydratase: GWK48_07185.
- Hexanoyl-CoA => trans-Hex-2-enoyl-CoA. Hexanoyl-CoA + FAD <=> trans-Hex-2-enoyl-CoA + FADH2 (R04751, EC 1.3.8.1, 1.3.8.7). Catalysed by butyryl-CoA dehydrogenase: GWK48_04110; acyl-CoA dehydrogenase: GWK48_06515, GWK48_10825.
- trans-Hex-2-enoyl-CoA <=> (S)-Hydroxyhexanoyl-CoA. (S)-Hydroxyhexanoyl-CoA <=> trans-Hex-2-enoyl-CoA + H2O (R04749, EC 4.2.1.17). Catalysed by enoyl-CoA hydratase: GWK48_07185.
- 3-Oxohexanoyl-CoA <=> Butanoyl-CoA + Acetyl-CoA. Acetyl-CoA + Butanoyl-CoA <=> CoA + 3-Oxohexanoyl-CoA (R01177, EC 2.3.1.9). Catalysed by acetyl-CoA C-acetyltransferase: GWK48_01825, GWK48_06500, GWK48_06505, GWK48_07350, GWK48_07405, GWK48_09085, GWK48_00375.
- Butanoyl-CoA => Crotonoyl-CoA. Butanoyl-CoA + FAD <=> FADH2 + Crotonoyl-CoA (R01175, EC 1.3.8.1, 1.3.8.7). Catalysed by butyryl-CoA dehydrogenase: GWK48_04110; acyl-CoA dehydrogenase: GWK48_06515, GWK48_10825.
- Crotonoyl-CoA <=> (S)-3-Hydroxybutanoyl-CoA. (S)-3-Hydroxybutanoyl-CoA <=> Crotonoyl-CoA + H2O (R03026, EC 4.2.1.17). Catalysed by enoyl-CoA hydratase: GWK48_07185.
- Acetoacetyl-CoA <=> Acetyl-CoA. 2 Acetyl-CoA <=> CoA + Acetoacetyl-CoA (R00238, EC 2.3.1.9). Catalysed by acetyl-CoA C-acetyltransferase: GWK48_01825, GWK48_06500, GWK48_06505, GWK48_07350, GWK48_07405, GWK48_09085, GWK48_00375.
- Hexadecanoic acid <=> Palmitoyl-CoA. ATP + Hexadecanoic acid + CoA <=> AMP + Palmitoyl-CoA + Diphosphate (R01280, EC 6.2.1.3). Catalysed by long-chain-fatty-acid---CoA ligase: GWK48_01760.
- Oxidized rubredoxin => Reduced rubredoxin. 2 Reduced rubredoxin + NAD+ + H+ <=> 2 Oxidized rubredoxin + NADH (R02000, EC 1.18.1.3). Catalysed by 3-phenylpropionate/trans-cinnamate dioxygenase ferredoxin reductase component: GWK48_09685.

Modules complete in this genome
- beta-Oxidation, acyl-CoA synthesis (M00086)
